Pyridoxal phosphate biosynthesis in Salaquimonas pukyongi RR3-28

Genome GCF_001953055.1 (Alphaproteobacteria); 6 of 8 orthologous groups present.

- PdxB, 4-phosphoerythronate dehydrogenase (COG1052; EC 1.1.1.290): BVL55_RS00745 (WP_075995304.1, 331 aa), BVL55_RS15275 (WP_075997620.1, 323 aa)
  4-phospho-D-erythronate + NAD(+) = (R)-3-hydroxy-2-oxo-4-phosphooxybutanoate + NADH + H(+)
- dxs, Deoxyxylulose-5-phosphate synthase (COG1154; EC 2.2.1.7): BVL55_RS12600 (WP_075997193.1, 639 aa)
  D-glyceraldehyde 3-phosphate + pyruvate + H(+) = 1-deoxy-D-xylulose 5-phosphate + CO2
- pdxA, 4-hydroxy-L-threonine phosphate dehydrogenase PdxA (COG1995; EC 1.1.1.262): BVL55_RS05090 (WP_075996002.1, 358 aa)
  4-(phosphooxy)-L-threonine + NAD(+) = 3-amino-2-oxopropyl phosphate + CO2 + NADH
- pdxJ, Pyridoxine 5'-phosphate synthase PdxJ (COG0854; EC 2.6.99.2): BVL55_RS10125 (WP_075996793.1, 251 aa)
  3-amino-2-oxopropyl phosphate + 1-deoxy-D-xylulose 5-phosphate = pyridoxine 5'-phosphate + phosphate + 2 H2O + H(+)
- pdxK, Pyridoxal/pyridoxine/pyridoxamine kinase (COG2240; EC 2.7.1.35): BVL55_RS15055 (WP_075997586.1, 279 aa)
  pyridoxal + ATP = pyridoxal 5'-phosphate + ADP + H(+)
- pdxH, Pyridoxine/pyridoxamine 5'-phosphate oxidase (COG0259; EC 1.4.3.5): BVL55_RS03575 (WP_156892402.1, 202 aa)
  (1) pyridoxamine 5'-phosphate + O2 + H2O = pyridoxal 5'-phosphate + H2O2 + NH4(+). (2) pyridoxine 5'-phosphate + O2 = pyridoxal 5'-phosphate + H2O2
Not found in this genome: SNZ1 (COG0214), SNZ2 (COG0311)
